Organism: Scleropages formosus. Proteins placed by automatic annotation (unreviewed entries).

Sub-pathway: L-arginine from L-ornithine and carbamoyl phosphate
Step 2 of 3: argininosuccinate synthase (EC 6.3.4.5). Genes: ASS1 (A0A8C9RIL7)
  L-citrulline + L-aspartate + ATP = 2-(N(omega)-L-arginino)succinate + AMP + diphosphate + H(+) [RHEA:10932]

Sub-pathway: N(2)-acetyl-L-ornithine from L-glutamate
Step 1 of 4: amino-acid N-acetyltransferase (EC 2.3.1.1). Genes: nags (A0A8C9SI55)
  L-glutamate + acetyl-CoA = N-acetyl-L-glutamate + CoA + H(+) [RHEA:24292]

Pathway: L-arginine biosynthesis (amino-acid biosynthesis) in Scleropages formosus.
